Pathway: Ubiquinone and other terpenoid-quinone biosynthesis - Pseudomonas umsongensis
KEGG pathway pum00130
Organism: Pseudomonas umsongensis (Prokaryotes > Bacteria > other Gammaproteobacteria > Pseudomonas)
Derived from the reference map by orthology, which does not show that the pathway is active here.
Only part of this genome's gene assignments is listed here.
Class: Metabolism > Metabolism of cofactors and vitamins

Ubiquinone biosynthesis, prokaryotes, chorismate (+ polyprenyl-PP) => ubiquinol (module M00117, complete in this genome)
Step 1: Chorismate <=> 4-Hydroxybenzoate. 4-Hydroxybenzoate + Pyruvate <=> Chorismate (R01302, EC 4.1.3.40). Catalysed by chorismate lyase: HGP31_00245.
Step 2: 4-Hydroxybenzoate + all-trans-Polyprenyl diphosphate => 4-Hydroxy-3-polyprenylbenzoate. all-trans-Polyprenyl diphosphate + 4-Hydroxybenzoate <=> 4-Hydroxy-3-polyprenylbenzoate + Diphosphate (R05000, EC 2.5.1.39). Catalysed by 4-hydroxybenzoate polyprenyltransferase: ubiA (HGP31_00250).
Step 3: 4-Hydroxy-3-polyprenylbenzoate => 2-Polyprenylphenol. 2-Polyprenylphenol + CO2 <=> 4-Hydroxy-3-polyprenylbenzoate (R04985, EC 4.1.1.98). Catalysed by 4-hydroxy-3-polyprenylbenzoate decarboxylase: ubiD (HGP31_30030); flavin prenyltransferase: HGP31_14140, HGP31_27710.
Step 4: 2-Polyprenylphenol => 2-Polyprenyl-6-hydroxyphenol. 2-Polyprenylphenol + NADPH + H+ + Oxygen <=> 2-Polyprenyl-6-hydroxyphenol + NADP+ + H2O (R08768, EC 1.14.13.240). Catalysed by 2-polyprenylphenol 6-hydroxylase: HGP31_29930.
Step 5: 2-Polyprenyl-6-hydroxyphenol => 2-Polyprenyl-6-methoxyphenol. 2-Polyprenyl-6-hydroxyphenol + S-Adenosyl-L-methionine <=> 2-Polyprenyl-6-methoxyphenol + S-Adenosyl-L-homocysteine (R08769, EC 2.1.1.222). Catalysed by 2-polyprenyl-6-hydroxyphenyl methylase / 3-demethylubiquinone-9 3-methyltransferase: ubiG (HGP31_08870).
Step 6: 2-Polyprenyl-6-methoxyphenol => 2-Methoxy-6-all-trans-polyprenyl-1,4-benzoquinol. 2-Polyprenyl-6-methoxyphenol + Oxygen <=> 2-Methoxy-6-all-trans-polyprenyl-1,4-benzoquinol + H2O (R12658, EC 1.14.13.-). Catalysed by 2-octaprenyl-6-methoxyphenol hydroxylase: ubiH (HGP31_29940).
Step 7: 2-Methoxy-6-all-trans-polyprenyl-1,4-benzoquinol => 5-Methoxy-2-methyl-3-(all-trans-polyprenyl)benzene-1,4-diol. S-Adenosyl-L-methionine + 2-Methoxy-6-all-trans-polyprenyl-1,4-benzoquinol <=> S-Adenosyl-L-homocysteine + 5-Methoxy-2-methyl-3-(all-trans-polyprenyl)benzene-1,4-diol (R09737, EC 2.1.1.201). Catalysed by demethylmenaquinone methyltransferase / 2-methoxy-6-polyprenyl-1,4-benzoquinol methylase: ubiE (HGP31_02190).
Step 8: 5-Methoxy-2-methyl-3-(all-trans-polyprenyl)benzene-1,4-diol => 3-Demethylubiquinol. 5-Methoxy-2-methyl-3-(all-trans-polyprenyl)benzene-1,4-diol + Reduced acceptor + Oxygen <=> 3-Demethylubiquinol + Acceptor + H2O (R12067, EC 1.14.99.60). Catalysed by 3-demethoxyubiquinol 3-hydroxylase: coq7 (HGP31_28375).
Step 9: 3-Demethylubiquinol => Ubiquinol. S-Adenosyl-L-methionine + 3-Demethylubiquinol <=> S-Adenosyl-L-homocysteine + Ubiquinol (R12657, EC 2.1.1.64). Catalysed by 2-polyprenyl-6-hydroxyphenyl methylase / 3-demethylubiquinone-9 3-methyltransferase: ubiG.

Further reactions
- 1,4-Dihydroxy-2-naphthoyl-CoA => 1,4-Dihydroxy-2-naphthoate. 1,4-Dihydroxy-2-naphthoyl-CoA + H2O <=> 1,4-Dihydroxy-2-naphthoate + CoA (R07262, EC 3.1.2.28). Catalysed by 1,4-dihydroxy-2-naphthoyl-CoA hydrolase: HGP31_24170.
- Demethylmenaquinol => Menaquinol. Demethylmenaquinol + S-Adenosyl-L-methionine <=> Menaquinol + S-Adenosyl-L-homocysteine (R09736, EC 2.1.1.163). Catalysed by demethylmenaquinone methyltransferase / 2-methoxy-6-polyprenyl-1,4-benzoquinol methylase: ubiE.
- Phylloquinone => Phylloquinol. Phylloquinone + NADH + H+ <=> Phylloquinol + NAD+ (R03816, EC 1.6.5.2). Catalysed by NAD(P)H dehydrogenase (quinone): HGP31_15840; NAD(P)H dehydrogenase (quinone): HGP31_12280, wrbA (HGP31_24300); NAD(P)H dehydrogenase (quinone): HGP31_15230.
- Links 2-Polyprenyl-3-methyl-6-methoxy-1,4-benzoquinone and 2-Polyprenyl-3-methyl-5-hydroxy-6-methoxy-1,4-benzoquinone. 2-Polyprenyl-3-methyl-6-methoxy-1,4-benzoquinone + Reduced acceptor + Oxygen <=> 2-Polyprenyl-3-methyl-5-hydroxy-6-methoxy-1,4-benzoquinone + Acceptor + H2O (R08775, EC 1.14.13.-). Catalysed by 3-demethoxyubiquinol 3-hydroxylase: coq7.
- Menaquinone => Menaquinol. Menaquinone + H+ + NADH <=> Menaquinol + NAD+ (R02964, EC 1.6.5.2). Catalysed by NAD(P)H dehydrogenase (quinone): HGP31_15840; NAD(P)H dehydrogenase (quinone): HGP31_12280, wrbA; NAD(P)H dehydrogenase (quinone): HGP31_15230.
- 3-(4-Hydroxyphenyl)pyruvate => Homogentisate. 3-(4-Hydroxyphenyl)pyruvate + Oxygen <=> Homogentisate + CO2 (R02521, EC 1.13.11.27). Catalysed by 4-hydroxyphenylpyruvate dioxygenase: hppD (HGP31_16630).
- 4-Hydroxybenzoyl-CoA => 4-Hydroxybenzoate. 4-Hydroxybenzoyl-CoA + H2O <=> 4-Hydroxybenzoate + CoA (R01301, EC 3.1.2.23). Catalysed by 4-hydroxybenzoyl-CoA thioesterase: ybgC (HGP31_24925).
- 2-Polyprenyl-6-methoxyphenol + Oxygen <=> 2-Polyprenyl-6-methoxy-1,4-benzoquinone + H2O (R08773, EC 1.14.13.-). Catalysed by 2-octaprenyl-6-methoxyphenol hydroxylase: ubiH.
- 2-Polyprenyl-6-methoxy-1,4-benzoquinone + S-Adenosyl-L-methionine <=> 2-Polyprenyl-3-methyl-6-methoxy-1,4-benzoquinone + S-Adenosyl-L-homocysteine (R08774). Catalysed by demethylmenaquinone methyltransferase / 2-methoxy-6-polyprenyl-1,4-benzoquinol methylase: ubiE.

Modules complete in this genome
- Ubiquinone biosynthesis, prokaryotes, chorismate (+ polyprenyl-PP) => ubiquinol (M00117)
